Dolichyl-diphosphooligosaccharide biosynthesis

Organism: Eragrostis curvula
Source: Plant Reactome R-ECU-1119573; GO: oligosaccharide biosynthetic process (GO:0009312)

Inferred computationally, by protein orthology, from the curated rice pathway; names of forms and residue numbers follow that pathway's proteins.

Parent pathway: Carbohydrate metabolism

Steps, following the curated links (steps without a link are placed after those that make their inputs):

Step 1: (mannosyl)8-(N-acetylglucosaminyl)2-diphosphodolichol+dolichyl beta-D-mannosyl phosphate->(mannosyl)9-(N-acetylglucosaminyl)2-diphosphodolichol+dolichyl-phosphate
(mannosyl)8-(N-acetylglucosaminyl)2-diphosphodolichol + dolichyl beta-D-mannosyl phosphate → (mannosyl)9-(N-acetylglucosaminyl)2-diphosphodolichol + dolichyl-phosphate
Location: cytosol
Enzyme or catalyst: Mannosyltransferase II
Where:
  Mannosyltransferase II = any of Homologues of GPI mannosyltransferase 1 (LOC_OS03G46750.1), EJB05_04119
  Homologues of GPI mannosyltransferase 1 (LOC_OS03G46750.1) = any of EJB05_43982, EJB05_44062
Followed by: step 2

Step 2: (mannosyl)9-(N-acetylglucosaminyl)2-diphosphodolichol+dolichyl beta-D-glucosyl phosphate->glucosyl-(mannosyl)9-(N-acetylglucosaminyl)2-diphosphodolichol+dolichyl-phosphate
(mannosyl)9-(N-acetylglucosaminyl)2-diphosphodolichol + DbGP → glucosyl-(mannosyl)9-(N-acetylglucosaminyl)2-diphosphodolichol + dolichyl-phosphate
Location: cytosol
Enzyme or catalyst: Homologues of CSLA6 - cellulose synthase-like family A; mannan synthase (LOC_OS02G51060.1)
Where:
  DbGP = dolichyl beta-D-glucosyl phosphate
  Homologues of CSLA6 - cellulose synthase-like family A; mannan synthase (LOC_OS02G51060.1) = any of EJB05_20022, EJB05_20019
Followed by: step 3

Step 3: glucosyl-(mannosyl)9-(N-acetylglucosaminyl)2-diphosphodolichol+dolichyl beta-D-glucosyl phosphate->(glucosyl)2(mannosyl)9-(N-acetylglucosaminyl)2-diphosphodolichol+dolichyl-phosphate
glucosyl-(mannosyl)9-(N-acetylglucosaminyl)2-diphosphodolichol + DbGP → (glucosyl)2(mannosyl)9-(N-acetylglucosaminyl)2-diphosphodolichol + dolichyl-phosphate
Location: cytosol
Enzyme or catalyst: Homologues of CSLA6 - cellulose synthase-like family A; mannan synthase (LOC_OS02G51060.1)

Step 4: mannosyl-(N-acetylglucosaminyl)2-diphosphodolichol+GDP-D-mannose->(mannosyl)2-(N-acetylglucosaminyl)2-diphosphodolichol+GDP
mannosyl-(N-acetylglucosaminyl)2-diphosphodolichol + GDP-Man → (mannosyl)2-(N-acetylglucosaminyl)2-diphosphodolichol + GDP
Location: cytosol
Enzyme or catalyst: Mannosyltransferase II, GDP-Man:Man(1)GlcNAc(2)-PP-Dol alpha-1,3-mannosyltransferase activity (EC 2.4.1.132)
Where:
  GDP-Man = GDP-alpha-D-mannose(2-)
Followed by: step 5

Step 5: (mannosyl)2-(N-acetylglucosaminyl)2-diphosphodolichol+GDP-D-mannose->(mannosyl)3-(N-acetylglucosaminyl)2-diphosphodolichol+GDP
(mannosyl)2-(N-acetylglucosaminyl)2-diphosphodolichol + GDP-Man → (mannosyl)3-(N-acetylglucosaminyl)2-diphosphodolichol + GDP
Location: cytosol
Enzyme or catalyst: Mannosyltransferase II

Step 6: (mannosyl)6-(N-acetylglucosaminyl)2-diphosphodolichol+dolichyl beta-D-mannosyl phosphate->(mannosyl)7-(N-acetylglucosaminyl)2-diphosphodolichol+dolichyl-phosphate
(mannosyl)6-(N-acetylglucosaminyl)2-diphosphodolichol + dolichyl beta-D-mannosyl phosphate → (mannosyl)7-(N-acetylglucosaminyl)2-diphosphodolichol + dolichyl-phosphate
Location: cytosol
Enzyme or catalyst: Mannosyltransferase II

Genes (5): EJB05_04119, EJB05_20019, EJB05_20022, EJB05_43982, EJB05_44062